MapMan bin: Cellular respiration > oxidative phosphorylation > cytochrome c oxidase complex > accessory assembly components > component COX11
Species: Zostera marina
Database: MapMan bin assignment (PLAZA 5.0)
Identifier: 2.4.5.2.1
Parent bin: Cellular respiration > oxidative phosphorylation > cytochrome c oxidase complex > accessory assembly components

Genes assigned to this bin (1):
- Zosma01g00420
